One subsystem of KBase model GCF_000969905.1, a genome-scale metabolic model of Methanosarcina vacuolata Z-761: 3 reactions and 1 gene.
The model file names no subsystems; reactions are grouped by the subsystem or pathway that their identifiers have in BiGG, VMH, KEGG or MetaCyc, so a group may be only a fragment of its pathway.

- 2 Acetyl-CoA ⇌ CoA + Acetoacetyl-CoA in the cytosol. Acetyl-CoA:acetyl-CoA C-acetyltransferase (EC 2.3.1.9), encoded by MSVAZ_RS15425.
- 6 NADH + 7 Acetyl-CoA + 5 H2O2 + 7 H+ → 6 H2O + 6 NAD + 5 O2 + 6 CoA + Tetradecenoyl-CoA in the cytosol. Fatty acid oxidation (double bond on odd num. carbon), peroxisomal, no gene assigned.
- 8 NADH + 9 Acetyl-CoA + 7 H2O2 + 9 H+ → 8 H2O + 8 NAD + 7 O2 + 8 CoA + Octadecenoyl-CoA in the cytosol. Fatty acid oxidation (double bond on odd num. carbon), peroxisomal, no gene assigned.

Subsystem: Fatty Acid Degradation